# Folate transport and metabolism - Cyanobium gracile
KEGG pathway cgc04981
Organism: Cyanobium gracile (Prokaryotes > Bacteria > Cyanobacteriota > Cyanobium)
The steps and any description are KEGG's general ones. This genome's genes are matched to them by orthology.
Class: Organismal Systems > Digestive system

## Genes
Cyagr_3280: 5,10-methenyltetrahydrofolate synthetase [K01934; EC 6.3.3.2]
Cyagr_2074: glycine/serine hydroxymethyltransferase [K00600; EC 2.1.2.1]
Cyagr_0565: 5-methyltetrahydrofolate--homocysteine methyltransferase [K00548; EC 2.1.1.13]
